Predicted complex CSRP1-NIBAN2-NSDHL-PI3 and others
Organism: Homo sapiens
Complex Portal accession: CPX-10997

Components:
1. RAB3D (Ras-related protein Rab-3D, UniProt O95716)
2. PI3 (Elafin, UniProt P19957)
3. CSRP1 (Cysteine and glycine-rich protein 1, UniProt P21291)
4. RAB38 (Ras-related protein Rab-38, UniProt P57729)
5. NSDHL (Sterol-4-alpha-carboxylate 3-dehydrogenase, decarboxylating, UniProt Q15738)
6. NIBAN2 (Protein Niban 2, UniProt Q96TA1)
7. PLIN2 (Perilipin-2, UniProt Q99541)
8. PINK1 (Serine/threonine-protein kinase PINK1, mitochondrial, UniProt Q9BXM7)
9. SLC6A14 (Sodium- and chloride-dependent neutral and basic amino acid transporter B(0+), UniProt Q9UN76)

hu.MAP: huMAP3_01245.1
Evidence: machine learning method evidence used in automatic assertion (ECO:0008004)